A KEGG organism pathway
Organism: Culicoides brevitarsis (Eukaryotes > Animals > Insects > Diptera)
Derived from the reference map by orthology, which does not show that the pathway is active here.

Genes
134836407: large subunit ribosomal RNA [K01982]
134828227: 5S ribosomal RNA [K01981]
134828228: 5S ribosomal RNA [K01981]
134828229: 5S ribosomal RNA [K01981]
134828230: 5S ribosomal RNA [K01981]
134828231: 5S ribosomal RNA [K01981]
134828232: 5S ribosomal RNA [K01981]
134828233: 5S ribosomal RNA [K01981]
134828234: 5S ribosomal RNA [K01981]
134828235: 5S ribosomal RNA [K01981]
134828236: 5S ribosomal RNA [K01981]
134828238: 5S ribosomal RNA [K01981]
134828239: 5S ribosomal RNA [K01981]
134828240: 5S ribosomal RNA [K01981]
134828241: 5S ribosomal RNA [K01981]
134828242: 5S ribosomal RNA [K01981]
134828244: 5S ribosomal RNA [K01981]
134828245: 5S ribosomal RNA [K01981]
134828246: 5S ribosomal RNA [K01981]
134828247: 5S ribosomal RNA [K01981]
134828248: 5S ribosomal RNA [K01981]
134828249: 5S ribosomal RNA [K01981]
134828250: 5S ribosomal RNA [K01981]
134828251: 5S ribosomal RNA [K01981]
134828252: 5S ribosomal RNA [K01981]
134828253: 5S ribosomal RNA [K01981]
134828261: 5S ribosomal RNA [K01981]
134828266: 5S ribosomal RNA [K01981]
134832933: 5S ribosomal RNA [K01981]
134832944: 5S ribosomal RNA [K01981]
134832945: 5S ribosomal RNA [K01981]
134836198: 5S ribosomal RNA [K01981]
134836207: 5S ribosomal RNA [K01981]
134836208: 5S ribosomal RNA [K01981]
134836209: 5S ribosomal RNA [K01981]
V2351_mgr01 (87696352): (RefSeq) 12S ribosomal RNA [K26191]
V2351_mgr02 (87696350): (RefSeq) 16S ribosomal RNA [K26192]
sta (134835826): small ribosomal subunit protein uS2 [K02998]
RpS2 (134835598): small ribosomal subunit protein uS5 [K02981]
RpS3 (134827856): small ribosomal subunit protein uS3A [K02985]
RpS3A (134837388): small ribosomal subunit protein eS1 [K02984]
RpS4 (134832777): small ribosomal subunit protein eS4 [K02987]
134827548: small ribosomal subunit protein uS7 [K02989]
RpS6 (134836809): small ribosomal subunit protein eS6 [K02991]
RpS7 (134826949): small ribosomal subunit protein eS7 [K02993]
RpS8 (134828037): small ribosomal subunit protein eS8 [K02995]
RpS9 (134828080): small ribosomal subunit protein uS4 [K02997]
134832645: small ribosomal subunit protein eS10B-like [K02947]
RpS11 (134830784): small ribosomal subunit protein uS17 [K02949]
RpS12 (134837169): small ribosomal subunit protein eS12 [K02951]
RpS13 (134835957): small ribosomal subunit protein uS15 [K02953]
134829481: small ribosomal subunit protein uS11 [K02955]
RpS15 (134835899): small ribosomal subunit protein uS19 [K02958]
134828052: small ribosomal subunit protein uS8A [K02957]
RpS16 (134828057): small ribosomal subunit protein uS9 [K02960]
RpS17 (134831468): small ribosomal subunit protein eS17 [K02962]
134836451: small ribosomal subunit protein uS13 [K02964]
134836463: small ribosomal subunit protein uS13 [K02964]
RpS19a (134836928): small ribosomal subunit protein eS19A [K02966]
RpS20 (134835142): small ribosomal subunit protein uS10 [K02969]
RpS21 (134830971): small ribosomal subunit protein eS21 [K02971]
RpS23 (134833316): small ribosomal subunit protein uS12 [K02973]
RpS24 (134831069): small ribosomal subunit protein eS24 [K02974]
RpS25 (134833493): small ribosomal subunit protein eS25 [K02975]
RpS26 (134828047): small ribosomal subunit protein eS26 [K02976]
RpS27 (134832932): small ribosomal subunit protein eS27 [K02978]
RpS27A (134829757): ubiquitin-ribosomal protein eS31 fusion protein [K02977]
RpS30 (134829681): ubiquitin-like FUBI-ribosomal protein eS30 fusion protein [K02983]
Rack1 (134832621): small ribosomal subunit protein RACK1 [K14753]
mRpS2 (134831928): small ribosomal subunit protein uS2m [K02967]
mRpS5 (134834769): small ribosomal subunit protein uS5m [K02988]
mRpS6 (134827194): small ribosomal subunit protein bS6m [K02990]
mRpS7 (134832098): small ribosomal subunit protein uS7m [K02992]
mRpS9 (134837687): small ribosomal subunit protein uS9m [K02996]
mRpS10 (134827497): small ribosomal subunit protein uS10m [K02946]
mRpS11 (134834103): small ribosomal subunit protein uS11m [K02948]
134834702: small ribosomal subunit protein uS12m [K02950]
bonsai (134830915): small ribosomal subunit protein uS15m [K02956]
mRpS16 (134830224): small ribosomal subunit protein bS16m [K02959]
mRpS17 (134831201): small ribosomal subunit protein uS17m [K02961]
mRpS18C (134834161): small ribosomal subunit protein bS18m isoform X1 [K02963]
mRpS18A (134836363): large ribosomal subunit protein mL66 [K02963]
mRpS18B (134832867): small ribosomal subunit protein mS40 [K16174]
mRpS22 (134831609): small ribosomal subunit protein mS22 [K17401]
mRpS24 (134834317): small ribosomal subunit protein uS3m [K17403]
mRpS25 (134827238): small ribosomal subunit protein mS25 [K17404]
mRpS26 (134831604): small ribosomal subunit protein mS26 [K17405]
134837060: uncharacterized protein LOC134837060 [K17406]
mRpS28 (134832825): small ribosomal subunit protein bS1m [K17407]
mRpS29 (134829564): small ribosomal subunit protein mS29 [K17408]
mRpS30 (134838193): large ribosomal subunit protein mL65 [K17409]
mRpS31 (134835287): small ribosomal subunit protein mS31 [K17410]
mRpS33 (134827568): small ribosomal subunit protein mS33 [K17411]
mRpS34 (134827532): uncharacterized protein LOC134827532 [K17412]
mRpS35 (134832079): small ribosomal subunit protein mS35 [K17413]
134838554: uncharacterized protein LOC134838554 isoform X1 [K17414]
RpL3 (134827475): large ribosomal subunit protein uL3 [K02925]
RpL4 (134827333): large ribosomal subunit protein uL4 [K02930]
RpL5 (134832721): large ribosomal subunit protein uL18 [K02932]
RpL6 (134827750): large ribosomal subunit protein eL6 [K02934]
RpL7-like (134827392): large ribosomal subunit protein uL30 [K02937]
RpL7 (134833460): large ribosomal subunit protein uL30 [K02937]
RpL7A (134832914): large ribosomal subunit protein eL8 [K02936]
RpL8 (134832671): large ribosomal subunit protein uL2 [K02938]
RpL9 (134829856): large ribosomal subunit protein uL6 [K02940]
RpL10 (134836146): large ribosomal subunit protein uL16 [K02866]
RpL10Ab (134830127): large ribosomal subunit protein uL1 [K02865]
RpL11 (134828368): large ribosomal subunit protein uL5 [K02868]
RpL12 (134830520): large ribosomal subunit protein uL11 [K02870]
RpL13 (134833240): large ribosomal subunit protein eL13 [K02873]
RpL13A (134834701): large ribosomal subunit protein uL13 [K02872]
RpL14 (134829573): large ribosomal subunit protein eL14 [K02875]
RpL15 (134836129): large ribosomal subunit protein eL15 [K02877]
RpL17 (134838050): large ribosomal subunit protein uL22 [K02880]
RpL18 (134832297): large ribosomal subunit protein eL18 [K02883]
RpL18A (134827598): large ribosomal subunit protein eL20 [K02882]
RpL19 (134836189): large ribosomal subunit protein eL19 [K02885]
RpL21 (134827828): large ribosomal subunit protein eL21 [K02889]
134827436: large ribosomal subunit protein eL22-like [K02891]
RpL23 (134833397): large ribosomal subunit protein uL14 [K02894]
RpL23A (134831602): large ribosomal subunit protein uL23 [K02893]
RpL24 (134827449): large ribosomal subunit protein eL24 [K02896]
134835608: probable ribosome biogenesis protein RLP24 [K02896]
134836650: probable ribosome biogenesis protein RLP24 [K02896]
RpL26 (134830203): large ribosomal subunit protein uL24 [K02898]
RpL27 (134827907): large ribosomal subunit protein eL27 [K02901]
RpL27A (134827599): large ribosomal subunit protein uL15 [K02900]
RpL28 (134829699): large ribosomal subunit protein eL28 [K02903]
RpL29 (134829468): large ribosomal subunit protein eL29 [K02905]
RpL31 (134827340): large ribosomal subunit protein eL31 [K02910]
RpL32 (134838320): large ribosomal subunit protein eL32 [K02912]
RpL34b (134832898): large ribosomal subunit protein eL34 [K02915]
RpL35 (134836183): large ribosomal subunit protein uL29 [K02918]
RpL35A (134829747): large ribosomal subunit protein eL33 [K02917]
RpL36 (134826967): large ribosomal subunit protein eL36 [K02920]
RpL37a (134835103): large ribosomal subunit protein eL37A [K02922]
RpL37A (134830488): large ribosomal subunit protein eL43 [K02921]
RpL40 (134830534): ubiquitin-ribosomal protein eL40 fusion protein [K02927]
RpL36A (134832540): large ribosomal subunit protein eL42 [K02929]
134827511: large ribosomal subunit protein uL10 [K02941]
134827514: large ribosomal subunit protein uL10 [K02941]
RpLP1 (134830470): large ribosomal subunit protein P1 [K02942]
134827510: large ribosomal subunit protein P2-like [K02943]
134827668: large ribosomal subunit protein P2-like [K02943]
mRpL1 (134834205): large ribosomal subunit protein uL1 [K02863]
mRpL2 (134830098): large ribosomal subunit protein uL2m [K02886]
mRpL3 (134833267): large ribosomal subunit protein uL3m [K02906]
mRpL4 (134832056): large ribosomal subunit protein uL4m [K02926]
mRpL9 (134830567): large ribosomal subunit protein bL9m [K02939]
mRpL10 (134830736): large ribosomal subunit protein uL10m [K02864]
mRpL11 (134834409): large ribosomal subunit protein uL11m [K02867]
mRpL12 (134827406): uncharacterized protein LOC134827406 [K02935]
134829368: large ribosomal subunit protein uL13m-like [K02871]
mRpL13 (134830286): large ribosomal subunit protein uL13m [K02871]
mRpL14 (134827775): large ribosomal subunit protein uL14m [K02874]
mRpL15 (134831440): large ribosomal subunit protein uL15m [K02876]
mRpL16 (134834071): large ribosomal subunit protein uL16m [K02878]
mRpL17 (134832806): large ribosomal subunit protein bL17m [K02879]
134834285: large ribosomal subunit protein bL17m-like [K02879]
mRpL19 (134828025): large ribosomal subunit protein bL19m [K02884]
mRpL20 (134830076): large ribosomal subunit protein bL20m [K02887]
mRpL21 (134836982): large ribosomal subunit protein bL21m [K02888]
mRpL22 (134835580): large ribosomal subunit protein uL22m [K02890]
mRpL23 (134834612): large ribosomal subunit protein uL23m [K02892]
mRpL24 (134838397): large ribosomal subunit protein uL24m [K02895]
mRpL27 (134832152): large ribosomal subunit protein bL27m [K02899]
mRpL28 (134830731): large ribosomal subunit protein bL28m [K02902]
mRpL30 (134838124): large ribosomal subunit protein uL30m [K02907]
mRpL32 (134834503): large ribosomal subunit protein bL32m [K02911]
mRpL35 (134830179): large ribosomal subunit protein bL35m [K02916]
mRpL37 (134833896): large ribosomal subunit protein mL37 [K17418]
mRpL38 (134835044): large ribosomal subunit protein mL38 [K17419]
mRpL39 (134827537): large ribosomal subunit protein mL39 [K17420]
mRpL40 (134834780): large ribosomal subunit protein mL40 [K17421]
mRpL41 (134829583): large ribosomal subunit protein mL41 [K17422]
mRpL43 (134832913): large ribosomal subunit protein mL43 [K17424]
mRpL44 (134838383): large ribosomal subunit protein mL44 [K17425; EC 3.1.26.-]
mRpL45 (134836896): large ribosomal subunit protein mL45 [K17426]
mRpL46 (134830680): large ribosomal subunit protein mL46 [K17427]
mRpL47 (134830623): large ribosomal subunit protein uL29m [K17428]
mRpL48 (134830355): large ribosomal subunit protein mL48 [K17429]
mRpL50 (134830101): large ribosomal subunit protein mL50 [K17431]
mRpL52 (134831511): large ribosomal subunit protein mL52 [K17433]
mRpL53 (134832282): uncharacterized protein LOC134832282 [K17434]
mRpL54 (134831582): large ribosomal subunit protein mL54 [K17435]
mRpL55 (134834044): large ribosomal subunit protein mL55 [K17436]

Name of this pathway: Ribosome - Culicoides brevitarsis
KEGG pathway cbri03010
Class: Genetic Information Processing > Translation
